Organism: Lolium perenne
Source: MapMan bin assignment (PLAZA 5.0)

Genes assigned to this bin (2):
- V3.Lp_chr1_0G4040
- V3.Lp_chr3_0G16902

MapMan bin: Cytoskeleton organisation > microtubular network > microtubule Tubulin heterodimer formation > gamma-Tubulin Ring Complex (gamma-TuRC) > component GCP4
Identifier: 20.1.2.1.4
Parent bin: Cytoskeleton organisation > microtubular network > microtubule Tubulin heterodimer formation > gamma-Tubulin Ring Complex (gamma-TuRC)
